Organism: Mus musculus (translated from human by orthology)
Evidence: text mining, prediction, high-throughput screens or automatic expansion of pathway diagrams; not curated as such by hand

Text-mined or predicted regulation:
1. Transcription factors without a cited paper, each regulates transcription of [this gene product]: Cebpa, Egr1, Esr1, Hnf4a, Prdm14, Tfap2c, Znf263 [PAZAR, DoRothEA confidence D]; Grhl2, Maz, Sox9, Thap1, Zbtb7a, Zkscan1, Znf639 [ReMap, DoRothEA confidence D]; Zfx [HOCOMOCO, ReMap, DoRothEA confidence C]

Target: Tead3
Identifier: F8VPU0